Spermine biosynthesis

Organism: Quercus lobata
Source: Plant Reactome R-QLO-1119317; GO: spermine biosynthetic process (GO:0006597)

Inferred computationally, by protein orthology, from the curated rice pathway; names of forms and residue numbers follow that pathway's proteins.

Part of: Amine and polyamine biosynthesis

Steps in order:

Step 1. Adenosylmethionine decarboxylase
Inputs: AdoMet
Outputs: CO2 + dc-AdoMet
Takes place in: cytosol
Catalysed by: LOC115977307, adenosylmethionine decarboxylase activity (EC 4.1.1.50)
Where:
  AdoMet = S-adenosyl-L-methionine zwitterion
  dc-AdoMet = S-adenosylmethioninaminium
Leads to: step 2
Leads on, in another pathway, to: Spermidine synthase (in Spermidine biosynthesis)

Step 2. Spermine synthase
Inputs: dc-AdoMet + SPM
Outputs: 5'-methylthioadenosine + SPN
Takes place in: cytosol
Catalysed by: spermidine synthase, spermine synthase activity (EC 2.5.1.22)
Where:
  SPM = spermidine(3+)
  5'-methylthioadenosine = 5'-S-methyl-5'-thioadenosine
  SPN = spermine(4+)
  spermidine synthase = any of SPDS3, LOC115965642

Genes (3): LOC115965642, LOC115977307, SPDS3